Lipid metabolism > sphingolipid biosynthesis > glycosylinositol phosphorylceramide (GIPC) biosynthesis > inositol phosphorylceramide glucuronosyltransferase (IPUT1)
Daucus carota, MapMan bin assignment (PLAZA 5.0)

Identifier: 5.4.14.2
Parent bin: Lipid metabolism > sphingolipid biosynthesis > glycosylinositol phosphorylceramide (GIPC) biosynthesis

Genes assigned to this bin (1):
- DCAR_023877
